Carbohydrate-active enzymes of one genome, by CAZy family (locus or protein name [GenBank protein]).
Glycoside Hydrolases (GH) in 26 proteins; GlycosylTransferases (GT) in 28 proteins; Carbohydrate Esterases (CE) in 2 proteins; Carbohydrate-Binding Modules (CBM) in 5 proteins

GH2
  D1605_009785 [QMT65058.1]
GH3
  D1605_007415 (NagZ) [QMT64211.1]
  D1605_009790 [QMT64633.1]
  D1605_008765 (BglX) [QMT64453.1]
GH5
  D1605_010980 [QMT64842.1]
GH5+CBM2
  D1605_009910 [QMT64655.1]
GH5+CBM63
  D1605_009935 [QMT64660.1]
GH6+CBM2
  D1605_002880 [QMT64949.1]
GH18
  D1605_009775 [QMT65057.1]
GH20
  D1605_009780 [QMT64632.1]
GH23
  D1605_009535 [QMT64588.1]
  D1605_003270 [QMT64958.1]
GH24
  D1605_005360 [QMT63867.1]
  D1605_005990 [QMT63974.1]
GH25
  D1605_007550 (fragment) [QMT65024.1]
GH28
  D1605_007945 [QMT64308.1]
GH29
  D1605_011005 [QMT64847.1]
  D1605_000395 [QMT63004.1]
GH35
  D1605_009810 [QMT64636.1]
GH92
  D1605_009805 [QMT64635.1]
GH103
  D1605_006650 (MltB) [QMT64090.1]
GH144
  D1605_007845 [QMT64288.1]
GH186
  D1605_010880 [QMT64822.1]
GHnc
  D1605_007240 [QMT64185.1]
  D1605_011410 (fragment) [QMT65093.1]
  D1605_006655 [QMT64091.1]
GT2
  D1605_004400 [QMT63694.1]
  D1605_006235 (MdoH) [QMT64015.1]
  D1605_006180 [QMT64007.1]
  D1605_008245 [QMT64360.1]
  D1605_006185 [QMT64008.1]
  D1605_007050 [QMT64160.1]
  D1605_000735 [QMT63059.1]
GT4
  D1605_009620 [QMT64603.1]
  D1605_007455 [QMT64219.1]
  D1605_000375 [QMT63000.1]
  D1605_003715 [QMT63570.1]
  D1605_009650 [QMT64609.1]
GT4+GT4
  D1605_009610 [QMT64601.1]
  D1605_008265 [QMT64364.1]
GT9
  D1605_006540 [QMT64070.1]
GT19
  D1605_001685 (LpxB) [QMT64926.1]
GT26
  D1605_007435 [QMT64215.1]
GT28
  D1605_009985 (MurG) [QMT64670.1]
GT30
  D1605_000390 [QMT63003.1]
GT51
  D1605_009070 [QMT64506.1]
  D1605_006890 (PbpC) [QMT64131.1]
  D1605_009625 (MrcB) [QMT64604.1]
  D1605_005830 (MtgA) [QMT64990.1]
GT70
  D1605_007440 [QMT64216.1]
GT119
  D1605_009990 (FtsW) [QMT64671.1]
  D1605_003065 (RodA) [QMT63455.1]
GT121
  D1605_004395 [QMT63693.1]
  D1605_000380 [QMT63001.1]
CE9
  D1605_003695 (NagA) [QMT63566.1]
CE11
  D1605_009955 [QMT64664.1]
CBM50
  D1605_009745 [QMT64627.1]
  D1605_009460 [QMT64574.1]

Name of this entry: Xylella fastidiosa subsp. fastidiosa IVIA5235.